Cell wall biosynthesis in Photobacterium phosphoreum
Subsystem of Photobacterium_phosphoreum_S19_bc15_testmultiplegenomes (TheMEMOLab/SalmonMicrobialGenomeAtlas_SMGA), a genome-scale metabolic model of Photobacterium phosphoreum. It holds 48 reactions and 31 genes.

- N-Acetyl-D-glucosamine(anhydrous)N-Acetylmuramyl-tripeptide + H2O → L-alanine-D-glutamate-meso-2,6-diaminoheptanedioate + N-Acetyl-D-glucosamine(anhydrous)N-Acetylmuramic acid in the cytosol. N-Acetyl-D-glucosamine(anhydrous)N-Acetylmuramyl-tripeptide amidase, encoded by Photobacterium_phosphoreum_S19_bc15__testmultiplegenomes.RAST.CDS.732 or Photobacterium_phosphoreum_S19_bc15__testmultiplegenomes.RAST.CDS.116.
- applipoprotein + phosphatidylethanolamine (dihexadecanoyl, n-C16:0) ⇌ 2-Acyl-sn-glycero-3-phosphoethanolamine (n-C16:0) + H+ + Lipoprotein in the cytosol. apolipoprotein N-acyltransferase (phosphatidylethanolamine, periplasm), encoded by Photobacterium_phosphoreum_S19_bc15__testmultiplegenomes.RAST.CDS.1001.
- applipoprotein + Phosphatidylglycerol (dihexadecanoyl, n-C16:0) ⇌ 2-Acyl-sn-glycero-3-phosphoglycerol (n-C16:0) + H+ + Lipoprotein in the cytosol. apolipoprotein N-acyltransferase (phosphatidylglycerol, periplasm), encoded by Photobacterium_phosphoreum_S19_bc15__testmultiplegenomes.RAST.CDS.1001.
- 1,6-anhydrous-N-Acetylmuramyl-tripeptide + H2O → L-alanine-D-glutamate-meso-2,6-diaminoheptanedioate + 1,6-anhydrous-N-Acetylmuramate in the cytosol. anhydrous-N-Acetylmuramyl-tripeptide amidase, encoded by Photobacterium_phosphoreum_S19_bc15__testmultiplegenomes.RAST.CDS.732 or Photobacterium_phosphoreum_S19_bc15__testmultiplegenomes.RAST.CDS.116.
- 1,6-anhydrous-N-Acetylmuramate + ATP + H2O → N-acetylmuramate 6-phosphate + ADP + H+ in the cytosol. 1,6-anhydrous-N-Acetylmuramate kinase, encoded by Photobacterium_phosphoreum_S19_bc15__testmultiplegenomes.RAST.CDS.2077.
- N-acetylmuramate 6-phosphate + H2O → N-acetyl-D-glucosamine 6-phosphate(2-) + D-lactate in the cytosol. N-acetylmuramate 6-phosphate hydrolase (EC 4.2.1.126), encoded by Photobacterium_phosphoreum_S19_bc15__testmultiplegenomes.RAST.CDS.3336.
- 1,6-anhydrous-N-Acetylmuramyl-tetrapeptide + H2O → L-alanine-D-glutamate-meso-2,6-diaminoheptanedioate-D-alanine + 1,6-anhydrous-N-Acetylmuramate in the cytosol. anhydrous-N-Acetylmuramyl-tetrapeptide amidase, encoded by Photobacterium_phosphoreum_S19_bc15__testmultiplegenomes.RAST.CDS.732 or Photobacterium_phosphoreum_S19_bc15__testmultiplegenomes.RAST.CDS.116.
- L-alanine-D-glutamate-meso-2,6-diaminoheptanedioate-D-alanine + ATP + UDP-N-acetylmuramate → ADP + H+ + phosphate + UDP-N-acetylmuramoyl-L-alanyl-D-gamma-glutamyl-meso-2,6-diaminopimelate-D-alanine in the cytosol. UDP-N-acetylmuramate:L-alanyl-gamma-D-glutamyl-meso-diaminopimelate-D-alanine ligase, encoded by Photobacterium_phosphoreum_S19_bc15__testmultiplegenomes.RAST.CDS.56.
- H2O + UDP-N-acetylmuramoyl-L-alanyl-D-gamma-glutamyl-meso-2,6-diaminopimelate-D-alanine → D-alanine + UDP-N-acetylmuramoyl-L-alanyl-D-gamma-glutamyl-meso-2,6-diaminopimelate in the cytosol. UDP-N-acetylmuramoyl-L-alanyl-D-gamma-glutamyl-meso-2,6-diaminopimelate-D-alanine L,D-carboxypeptidase, encoded by Photobacterium_phosphoreum_S19_bc15__testmultiplegenomes.RAST.CDS.2078.
- H2O + two disacharide linked murein units, pentapeptide crosslinked tetrapeptide (A2pm->D-ala) (middle of chain) ⇌ D-alanine + two disacharide linked murein units, tetrapeptide corsslinked tetrapeptide (A2pm->D-ala) (middle of chain) in the cytosol. murein D,D-carboxypeptidase (murein5px4p) (periplasm), encoded by Photobacterium_phosphoreum_S19_bc15__testmultiplegenomes.RAST.CDS.3220 or Photobacterium_phosphoreum_S19_bc15__testmultiplegenomes.RAST.CDS.1953 or Photobacterium_phosphoreum_S19_bc15__testmultiplegenomes.RAST.CDS.990 or Photobacterium_phosphoreum_S19_bc15__testmultiplegenomes.RAST.CDS.2913.
- H2O + two linked disacharide pentapeptide and tetrapeptide murein units (uncrosslinked, middle of chain) ⇌ D-alanine + two linked disacharide tetrapeptide murein units (uncrosslinked, middle of chain) in the cytosol. murein D,D-carboxypeptidase (murein5p4p) (periplasm), encoded by Photobacterium_phosphoreum_S19_bc15__testmultiplegenomes.RAST.CDS.990 or Photobacterium_phosphoreum_S19_bc15__testmultiplegenomes.RAST.CDS.2913 or Photobacterium_phosphoreum_S19_bc15__testmultiplegenomes.RAST.CDS.3220 or Photobacterium_phosphoreum_S19_bc15__testmultiplegenomes.RAST.CDS.1953.
- D-Alanyl-D-alanine + ATP + UDP-N-acetylmuramoyl-L-alanyl-D-gamma-glutamyl-meso-2,6-diaminopimelate → ADP + H+ + phosphate + UDP-N-acetylmuramoyl-L-alanyl-D-glutamyl-meso-2,6-diaminopimeloyl-D-alanyl-D-alanine in the cytosol. UDP-N-acetylmuramoyl-L-alanyl-D-glutamyl-meso-2,6-diaminopimeloyl-D-alanyl-D-alanine synthetase (EC 6.3.2.10), encoded by Photobacterium_phosphoreum_S19_bc15__testmultiplegenomes.RAST.CDS.710.
- Undecaprenyl phosphate + UDP-N-acetylmuramoyl-L-alanyl-D-glutamyl-meso-2,6-diaminopimeloyl-D-alanyl-D-alanine → Undecaprenyl-diphospho-N-acetylmuramoyl-L-alanyl-D-glutamyl-meso-2,6-diaminopimeloyl-D-alanyl-D-alanine + UMP in the cytosol. phospho-N-acetylmuramoyl-pentapeptide-transferase (meso-2,6-diaminopimelate) (EC 2.7.8.13), encoded by Photobacterium_phosphoreum_S19_bc15__testmultiplegenomes.RAST.CDS.711.
- UDP-N-acetyl-alpha-D-glucosamine(2-) + Undecaprenyl-diphospho-N-acetylmuramoyl-L-alanyl-D-glutamyl-meso-2,6-diaminopimeloyl-D-alanyl-D-alanine → H+ + Undecaprenyl-diphospho-N-acetylmuramoyl-(N-acetylglucosamine)-L-ala-D-glu-meso-2,6-diaminopimeloyl-D-ala-D-ala + UDP in the cytosol. UDP-N-acetylglucosamine-N-acetylmuramyl-(pentapeptide)pyrophosphoryl-undecaprenol N-acetylglucosamine transferase (EC 2.4.1.227), encoded by Photobacterium_phosphoreum_S19_bc15__testmultiplegenomes.RAST.CDS.714.
- ATP + Ammonium + Undecaprenyl-diphospho-N-acetylmuramoyl-(N-acetylglucosamine)-L-ala-D-glu-meso-2,6-diaminopimeloyl-D-ala-D-ala → ADP + H+ + phosphate + Undecaprenyl-diphospho-N-acetylmuramoyl-(N-acetylglucosamine)-L-alanyl-D-glutaminyl-meso-2,6-diaminopimeloyl-D-alanyl-D-alanine in the cytosol. glutamine synthetase (uaagmda) (EC 6.3.1.2), encoded by Photobacterium_phosphoreum_S19_bc15__testmultiplegenomes.RAST.CDS.228.
- Peptidoglycan polymer (n-1 subunits) + H+ + Undecaprenyl-diphospho-N-acetylmuramoyl-(N-acetylglucosamine)-L-ala-D-glu-meso-2,6-diaminopimeloyl-D-ala-D-ala → Peptidoglycan polymer (n subunits) + CO2 + Undecaprenyl diphosphate in the cytosol. Peptidoglycan subunit synthesis, encoded by Photobacterium_phosphoreum_S19_bc15__testmultiplegenomes.RAST.CDS.4522 or Photobacterium_phosphoreum_S19_bc15__testmultiplegenomes.RAST.CDS.758 or Photobacterium_phosphoreum_S19_bc15__testmultiplegenomes.RAST.CDS.3630 or Photobacterium_phosphoreum_S19_bc15__testmultiplegenomes.RAST.CDS.560.
- H2O + Undecaprenyl diphosphate → H+ + phosphate + Undecaprenyl phosphate in the cytosol. undecaprenyl-diphosphatase, encoded by Photobacterium_phosphoreum_S19_bc15__testmultiplegenomes.RAST.CDS.7.
- UDP-N-acetyl-alpha-D-glucosamine(2-) + Undecaprenyl phosphate → UMP + Undecaprenyl diphospho N-acetyl-glucosamine in the cytosol. UDP-N-acetylglucosamine:undecaprenylphosphate N-acetylglucosamine -1-phosphate transferase, encoded by Photobacterium_phosphoreum_S19_bc15__testmultiplegenomes.RAST.CDS.2663.
- UDP-N-acetylmuramoyl-L-alanyl-gamma-D-glutamyl-L-lysyl-D-alanyl-D-alanine + Undecaprenyl phosphate → Undecaprenyl-diphospho-N-acetylmuramoyl-L-alanyl-gamma-D-glutamyl-L-lysyl-D-alanyl-D-alanine + UMP in the cytosol. phospho-N-acetylmuramoyl-pentapeptide-transferase (gamma-glutamate) (EC 2.7.8.13), encoded by Photobacterium_phosphoreum_S19_bc15__testmultiplegenomes.RAST.CDS.711.
- Undecaprenyl-diphospho-N-acetylmuramoyl-L-alanyl-gamma-D-glutamyl-L-lysyl-D-alanyl-D-alanine + UDP-N-acetyl-alpha-D-glucosamine(2-) → H+ + Undecaprenyl-diphospho-N-acetylmuramoyl-(N-acetylglucosamine)-L-alanyl-gamma-D-glutamyl-L-lysyl-D-alanyl-D-alanine + UDP in the cytosol. UDP-N-acetylglucosamine-N-acetylmuramyl-(pentapeptide)pyrophosphoryl-undecaprenol N-acetylglucosamine transferase (EC 2.4.1.227), encoded by Photobacterium_phosphoreum_S19_bc15__testmultiplegenomes.RAST.CDS.714.
- ATP + Ammonium + Undecaprenyl-diphospho-N-acetylmuramoyl-(N-acetylglucosamine)-L-alanyl-gamma-D-glutamyl-L-lysyl-D-alanyl-D-alanine → ADP + H+ + phosphate + Undecaprenyl-diphospho-N-acetylmuramoyl-(N-acetylglucosamine)-L-alanyl-D-isoglutaminyl-L-lysyl-D-alanyl-D-alanine in the cytosol. glutamine synthetase (uaaGgla) (EC 6.3.1.2, 6.3.5.-), encoded by Photobacterium_phosphoreum_S19_bc15__testmultiplegenomes.RAST.CDS.228.
- Acetyl-CoA + D-Glucosamine 1-phosphate → N-Acetyl-D-glucosamine 1-phosphate + CoA + H+ in the cytosol. glucosamine-1-phosphate N-acetyltransferase (EC 2.3.1.157, 2.3.1.4), encoded by Photobacterium_phosphoreum_S19_bc15__testmultiplegenomes.RAST.CDS.325 and Photobacterium_phosphoreum_S19_bc15__testmultiplegenomes.RAST.CDS.325.
- ATP + Ammonium + Undecaprenyl-diphospho-N-acetylmuramoyl-(N-acetylglucosamine)-L-alanyl-D-glutamyl-L-lysyl-D-alanyl-D-alanine → ADP + H+ + phosphate + Undecaprenyl-diphospho-N-acetylmuramoyl-(N-acetylglucosamine)-L-alanyl-D-glutaminyl-L-lysyl-D-alanyl-D-alanine in the cytosol. glutamine synthetase (uaaAgld) (EC 6.3.1.2), encoded by Photobacterium_phosphoreum_S19_bc15__testmultiplegenomes.RAST.CDS.228.
- Glycerol 3-phosphate + fa6coa,Iso-C16:0 CoA Isohexadecanoyl-CoA ⇌ 1-hexadecanoyl-sn-glycerol 3-phosphate + CoA in the cytosol. Hexadecanoyl(palmitoyl)-glycerol-3-phosphate O-acyltransferase, encoded by Photobacterium_phosphoreum_S19_bc15__testmultiplegenomes.RAST.CDS.456.
- H2O + three disacharide linked murein units (tetrapeptide crosslinked tetrapeptide (A2pm->D-ala) & tetrapeptide corsslinked tetrapepti... <Preview truncated at 128 characters> ⇌ three disacharide linked murein units (tetrapeptide crosslinked tetrapeptide (A2pm->D-ala), one uncrosslinked tetrapaptide) (mid... <Preview truncated at 128 characters> in the cytosol. murein D,D-endopeptidase (murein4px4px4p) (periplasm), encoded by Photobacterium_phosphoreum_S19_bc15__testmultiplegenomes.RAST.CDS.1953 or Photobacterium_phosphoreum_S19_bc15__testmultiplegenomes.RAST.CDS.3220 or Photobacterium_phosphoreum_S19_bc15__testmultiplegenomes.RAST.CDS.2913 or Photobacterium_phosphoreum_S19_bc15__testmultiplegenomes.RAST.CDS.990.
- D-Glucosamine 1-phosphate ⇌ D-Glucosamine 6-phosphate in the cytosol. phosphoglucosamine mutase (EC 5.4.2.10), encoded by Photobacterium_phosphoreum_S19_bc15__testmultiplegenomes.RAST.CDS.2906.
- Prenol-45n teichoic acid + 45 UDPglucose ⇌ 45 H+ + Prenol-45n teichoic acid-glucose substituted + 45 UDP in the cytosol. Polyglycerol-phosphate alpha-glucosyltransferase, encoded by Photobacterium_phosphoreum_S19_bc15__testmultiplegenomes.RAST.CDS.509.
- Glycerol 3-phosphate + Stearoyl-CoA (n-C18:0CoA) → 1-octadecanoyl-sn-glycerol 3-phosphate + CoA in the cytosol. Stearoyl-glycerol-3-phosphate O-acyltransferase, encoded by Photobacterium_phosphoreum_S19_bc15__testmultiplegenomes.RAST.CDS.456.
- Glycerol 3-phosphate + Tetradecanoyl-CoA (n-C14:0CoA) ⇌ 1-tetradecanoyl-sn-glycerol 3-phosphate + CoA in the cytosol. Tetradecanoyl-CoA(myristoyl)-glycerol-3-phosphate O-acyltransferase, encoded by Photobacterium_phosphoreum_S19_bc15__testmultiplegenomes.RAST.CDS.456.
- dTDP-4-dehydro-6-deoxy-alpha-D-glucose(2-) → dTDP-4-dehydro-6-deoxy-L-mannose(2-) in the cytosol. DTDP-4-Dehydrorhamnose 3, 5-Epimerase (EC 5.1.3.13), no gene assigned.
- Myristoyllipoteichoic acid (n=24), linked, unsubstituted + 24 UDPglucose ⇌ 24 H+ + Myristoyllipoteichoic acid (n=24), linked, glucose substituted + 24 UDP in the cytosol. Myristoyl-lipoteichoic acid synthesis n=24 linked glucose substituted, encoded by Photobacterium_phosphoreum_S19_bc15__testmultiplegenomes.RAST.CDS.509.
- Palmitoyllipoteichoic acid (n=24), linked, unsubstituted + 24 UDPglucose ⇌ 24 H+ + Palmitoyllipoteichoic acid (n=24), linked, glucose substituted + 24 UDP in the cytosol. Palmitoyl-lipoteichoic acid synthesis n=24 linked glucose substituted, encoded by Photobacterium_phosphoreum_S19_bc15__testmultiplegenomes.RAST.CDS.509.
- Stearoyllipoteichoic acid (n=24), linked, unsubstituted + 24 UDPglucose ⇌ 24 H+ + Stearoyllipoteichoic acid (n=24), linked, glucose substituted + 24 UDP in the cytosol. Stearoyl-lipoteichoic acsd synthesis n=24 linked glucose substituted, encoded by Photobacterium_phosphoreum_S19_bc15__testmultiplegenomes.RAST.CDS.509.
- Isotetradecanoyllipoteichoic acid (n=24), linked, unsubstituted + 24 UDPglucose ⇌ 24 H+ + Isotetradecanoyllipoteichoic acid (n=24), linked, glucose substituted + 24 UDP in the cytosol. Isotetradecanoyl-lipoteichoic acid synthesis n=24 linked glucose substituted, encoded by Photobacterium_phosphoreum_S19_bc15__testmultiplegenomes.RAST.CDS.509.
- Isohexadecanoyllipoteichoic acid (n=24), linked, unsubstituted + 24 UDPglucose ⇌ 24 H+ + Isohexadecanoyllipoteichoic acid (n=24), linked, glucose substituted + 24 UDP in the cytosol. Isohexadecanoyl-lipoteichoic acid synthesis n=24 linked glucose substituted, encoded by Photobacterium_phosphoreum_S19_bc15__testmultiplegenomes.RAST.CDS.509.
- Myristoyllipoteichoic acid (n=24), linked, unsubstituted + 24 UDP-N-acetyl-alpha-D-glucosamine(2-) ⇌ 24 H+ + Myristoyllipoteichoic acid (n=24), linked, N-acetyl-D-glucosamine + 24 UDP in the cytosol. myristoyl-lipoteichoic acid synthesis (n=24), linked, N-acetylglucosamine substituted, encoded by Photobacterium_phosphoreum_S19_bc15__testmultiplegenomes.RAST.CDS.2663.
- Palmitoyllipoteichoic acid (n=24), linked, unsubstituted + 24 UDP-N-acetyl-alpha-D-glucosamine(2-) ⇌ 24 H+ + Palmitoyllipoteichoic acid (n=24), linked, N-acetyl-D-glucosamine + 24 UDP in the cytosol. palmitoyl-lipoteichoic acid synthesis (n=24), linked, N-acetylglucosamine substituted, encoded by Photobacterium_phosphoreum_S19_bc15__testmultiplegenomes.RAST.CDS.2663.
- Stearoyllipoteichoic acid (n=24), linked, unsubstituted + 24 UDP-N-acetyl-alpha-D-glucosamine(2-) ⇌ 24 H+ + Stearoyllipoteichoic acid (n=24), linked, N-acetyl-D-glucosamine + 24 UDP in the cytosol. stearoyl-lipoteichoic acid synthesis (n=24), linked, N-acetylglucosamine substituted, encoded by Photobacterium_phosphoreum_S19_bc15__testmultiplegenomes.RAST.CDS.2663.
- Anteisopentadecanoyllipoteichoic acid (n=24), linked, unsubstituted + 24 UDP-N-acetyl-alpha-D-glucosamine(2-) ⇌ Anteisopentadecanoyllipoteichoic acid (n=24), linked, N-acetyl-D-glucosamine + 24 H+ + 24 UDP in the cytosol. anteisopentadecanoyl-lipoteichoic acid synthesis (n=24), linked, N-acetylglucosamine substituted, encoded by Photobacterium_phosphoreum_S19_bc15__testmultiplegenomes.RAST.CDS.2663.
- Isotetradecanoyllipoteichoic acid (n=24), linked, unsubstituted + 24 UDP-N-acetyl-alpha-D-glucosamine(2-) ⇌ 24 H+ + Isotetradecanoyllipoteichoic acid (n=24), linked, N-acetyl-D-glucosamine + 24 UDP in the cytosol. isotetradecanoyl-lipoteichoic acid synthesis (n=24), linked, N-acetylglucosamine substituted, encoded by Photobacterium_phosphoreum_S19_bc15__testmultiplegenomes.RAST.CDS.2663.
- Isopentadecanoyllipoteichoic acid (n=24), linked, unsubstituted + 24 UDP-N-acetyl-alpha-D-glucosamine(2-) ⇌ 24 H+ + Isopentadecanoyllipoteichoic acid (n=24), linked, N-acetyl-D-glucosamine + 24 UDP in the cytosol. isopentadecanoyl-lipoteichoic acid synthesis (n=24), linked, N-acetylglucosamine substituted, encoded by Photobacterium_phosphoreum_S19_bc15__testmultiplegenomes.RAST.CDS.2663.
- Isohexadecanoyllipoteichoic acid (n=24), linked, unsubstituted + 24 UDP-N-acetyl-alpha-D-glucosamine(2-) ⇌ 24 H+ + Isohexadecanoyllipoteichoic acid (n=24), linked, N-acetyl-D-glucosamine + 24 UDP in the cytosol. isohexadecanoyl-lipoteichoic acid synthesis (n=24), linked, N-acetylglucosamine substituted, encoded by Photobacterium_phosphoreum_S19_bc15__testmultiplegenomes.RAST.CDS.2663.
- D-Alanyl-D-alanine + ATP + UDP-N-acetylmuramoyl-L-alanyl-gamma-D-glutamyl-L-lysine ⇌ ADP + H+ + phosphate + UDP-N-acetylmuramoyl-L-alanyl-gamma-D-glutamyl-L-lysyl-D-alanyl-D-alanine in the cytosol. UDP-N-acetylmuramoyl-L-alanyl-D-glutamyl-L-lysine:alanyl-D-alanine, encoded by Photobacterium_phosphoreum_S19_bc15__testmultiplegenomes.RAST.CDS.710.
- H+ + NADPH + UDP-N-acetyl-3-O-(1-carboxyvinyl)-D-glucosamine → NADP+ + UDP-N-acetylmuramate in the cytosol. UDP-N-acetylenolpyruvoylglucosamine reductase (EC 1.3.1.98), encoded by Photobacterium_phosphoreum_S19_bc15__testmultiplegenomes.RAST.CDS.192.
- L-alanine + ATP + UDP-N-acetylmuramate → ADP + H+ + phosphate + UDP-N-acetylmuramoyl-L-alanine in the cytosol. UDP-N-acetylmuramoyl-L-alanine synthetase (EC 6.3.2.8), encoded by Photobacterium_phosphoreum_S19_bc15__testmultiplegenomes.RAST.CDS.715.
- ATP + D-Glutamate + UDP-N-acetylmuramoyl-L-alanine → ADP + H+ + phosphate + UDP-N-acetylmuramoyl-L-alanyl-D-glutamate in the cytosol. UDP-N-acetylmuramoyl-L-alanyl-D-glutamate synthetase (EC 6.3.2.9), encoded by Photobacterium_phosphoreum_S19_bc15__testmultiplegenomes.RAST.CDS.712.
- meso-2,6-Diaminoheptanedioate + ATP + UDP-N-acetylmuramoyl-L-alanyl-D-glutamate → ADP + H+ + phosphate + UDP-N-acetylmuramoyl-L-alanyl-D-gamma-glutamyl-meso-2,6-diaminopimelate in the cytosol. UDP-N-acetylmuramoyl-L-alanyl-D-glutamyl-meso-2,6-diaminopimelate synthetase (EC 6.3.2.13), encoded by Photobacterium_phosphoreum_S19_bc15__testmultiplegenomes.RAST.CDS.709 or Photobacterium_phosphoreum_S19_bc15__testmultiplegenomes.RAST.CDS.708.
- 2-Octaprenyl-6-methoxy-1,4-benzoquinone + S-Adenosyl-L-methionine → 2-Octaprenyl-3-methyl-6-methoxy-1,4-benzoquinone + S-Adenosyl-L-homocysteine + H+ in the cytosol. URFGTT (EC 2.1.1.163, 2.1.1.201), encoded by Photobacterium_phosphoreum_S19_bc15__testmultiplegenomes.RAST.CDS.275.